One subsystem of AGORA2 Lactobacillus zeae DSM 20178 KCTC 3804, a genome-scale metabolic model of Lactobacillus zeae DSM 20178 KCTC 3804, version 2.01: 11 reactions and 13 genes.
Reactions are grouped by the subsystem they have in other AGORA2 strains.

- N6-(1,2-Dicarboxyethyl)-AMP <-> AMP + Fumarate in the cytoplasm. adenylsuccinate lyase (EC 4.3.2.2), encoded by FD51_RS06520.
- (S)-2-[5-Amino-1-(5-phospho-D-ribosyl)imidazole-4-carboxamido]succinate <-> 5-Amino-1-(5-Phospho-D-ribosyl)imidazole-4-carboxamide + Fumarate in the cytoplasm. adenylosuccinate lyase (EC 4.3.2.2), encoded by FD51_RS06520.
- 10-Formyltetrahydrofolate + 5-Amino-1-(5-Phospho-D-ribosyl)imidazole-4-carboxamide <-> 5-Formamido-1-(5-phospho-D-ribosyl)imidazole-4-carboxamide + 5,6,7,8-Tetrahydrofolate in the cytoplasm. Phosphoribosylaminoimidazolecarboxamide Formyltransferase (EC 2.1.2.3), encoded by FD51_RS07615 and FD51_RS07615.
- Water + IMP <-> 5-Formamido-1-(5-phospho-D-ribosyl)imidazole-4-carboxamide in the cytoplasm. IMP Cyclohydrolase (EC 2.1.2.3, 3.5.4.10), encoded by FD51_RS07615 and FD51_RS07615.
- L-glutamine + Water + 5-Phospho-alpha-D-ribose 1-diphosphate -> L-glutamate + Diphosphate + 5-Phospho-beta-D-ribosylamine in the cytoplasm. Glutamine Phosphoribosyldiphosphate Amidotransferase (EC 2.4.2.14), encoded by FD51_RS07630.
- ATP + Glycine + 5-Phospho-beta-D-ribosylamine -> ADP + N1-(5-Phospho-D-ribosyl)glycinamide + proton + hydrogenphosphate in the cytoplasm. phosphoribosylglycinamide synthetase (EC 6.3.4.13), encoded by FD51_RS07610.
- 10-Formyltetrahydrofolate + N1-(5-Phospho-D-ribosyl)glycinamide -> N2-Formyl-N1-(5-phospho-D-ribosyl)glycinamide + proton + 5,6,7,8-Tetrahydrofolate in the cytoplasm. phosphoribosylglycinamide formyltransferase, irreversible (EC 2.1.2.2), encoded by FD51_RS07620.
- ATP + N2-Formyl-N1-(5-phospho-D-ribosyl)glycinamide + L-glutamine + Water -> ADP + 2-(Formamido)-N1-(5-phospho-D-ribosyl)acetamidine + L-glutamate + proton + hydrogenphosphate in the cytoplasm. Phosphoribosylformylglycinamidine Synthase (EC 6.3.5.3), encoded by FD51_RS07645 and FD51_RS07635 and FD51_RS07640.
- ATP + 2-(Formamido)-N1-(5-phospho-D-ribosyl)acetamidine -> ADP + 5-amino-1-(5-phospho-D-ribosyl)imidazole + 2 proton + hydrogenphosphate in the cytoplasm. phosphoribosylaminoimidazole synthase (EC 6.3.3.1), encoded by FD51_RS07625.
- 5-amino-1-(5-phospho-D-ribosyl)imidazole + ATP + Bicarbonate -> 5-amino-1-(5-phospho-D-ribosyl)imidazole-4-carboxylate + ADP + proton + hydrogenphosphate in the cytoplasm. Phosphoribosylaminoimidazole carboxylase (EC 4.1.1.21), encoded by FD51_RS07660 and (FD51_RS07655 or FD51_RS06515).
- 5-amino-1-(5-phospho-D-ribosyl)imidazole-4-carboxylate + L-aspartate + ATP -> (S)-2-[5-Amino-1-(5-phospho-D-ribosyl)imidazole-4-carboxamido]succinate + ADP + proton + hydrogenphosphate in the cytoplasm. phosphoribosylaminoimidazolesuccinocarboxamide synthase (EC 6.3.2.6), encoded by FD51_RS07650.

Subsystem: Purine synthesis